Glycolate biosynthesis in Sphingopyxis witflariensis

Class: Organic acid metabolism. Proteins placed by automatic annotation (unreviewed entries).

Sub-pathway: glycolate from 2-phosphoglycolate
Step 1 of 1: phosphoglycolate phosphatase (EC 3.1.3.18). Genes: CDQ91_00785 (A0A246K551)
  2-phosphoglycolate + H2O = glycolate + phosphate [RHEA:14369]
